Organism: Setaria italica. Proteins placed by automatic annotation (unreviewed entries).

Member: 24-methylenesterol C-methyltransferase (EC 2.1.1.143). Genes: LOC101761370 (K4ABL9)
  24-methylidenelophenol + S-adenosyl-L-methionine = (Z)-24-ethylidenelophenol + S-adenosyl-L-homocysteine + H(+) [RHEA:21044]
Other members. Genes: SETIT_026460mg (K3ZIQ8), SETIT_026778mg (K3ZJM5), LOC101756008 (K3ZUW7)

Pathway: sterol biosynthesis (steroid biosynthesis) in Setaria italica.
